2763662.3 (emmamglass/ProbioticsAndWomensHealth): Drug metabolism - other enzymes
Organism: Yeguia hominis
8 reactions and 10 genes.
The model file names no subsystems; reactions are grouped by the subsystem or pathway that their identifiers have in BiGG, VMH, KEGG or MetaCyc, so a group may be only a fragment of its pathway.
Gene identifiers with a prefix, such as bhu:bhn_I1788, appear to be sequence matches in KEGG and can belong to other species.

reaction | equation | compartment | EC | gene rule | PMID
5'-deoxy-5-fluorocytidine aminohydrolase | 5'-Deoxy-5-fluorocytidine + H2O + H+ ⇌ Doxifluridine + NH3 | cytosol | 3.5.4.5 | bhu:bhn_I1788 or capr:EQM14_12455 or dau:Daud_2046 | -
5-fluorouridine:phosphate alpha-D-ribosyltransferase | 5-FU + Ribose 1-phosphate → 5-Fluorouridine + Phosphate | cytosol | 2.4.2.3 | psyt:DSAG12_03462 | -
ATP:5-fluorouridine 5'-phosphotransferase | ATP + 5-Fluorouridine ⇌ 5-Fluorouridine monophosphate + ADP + H+ | cytosol | 2.7.1.48 | ruk:A4V00_06695 | -
6-Methylthiopurine 5'-Monophosphate Ribonucleotide:Diphosphate Phospho-D-Ribosyltransferase | 6-Methylmercaptopurine + PRPP ⇌ 6-Methylthioinosine-5'-monophosphate + PPi + H+ | cytosol | 2.4.2.8 | capr:EQM14_06090 | -
6-Thioinosine 5'-Monophosphate:Diphosphate Phospho-D-Ribosyltransferase | Mercaptopurine + PRPP ⇌ 6-Thioinosine 5'-monophosphate + PPi + H+ | cytosol | 2.4.2.8 | capr:EQM14_06090 | -
6-thioinosine 5'-monophosphate:NAD+ oxidoreductase | 6-Thioinosine 5'-monophosphate + H2O + NAD ⇌ 6-Thioxanthine 5'-monophosphate + NADH + H+ | cytosol | 1.1.1.205 | ruk:A4V00_09020 or halp:DOS48_04445 | -
6-Thioxanthine 5'-Monophosphate:L-Glutamine Amido-Ligase (Amp-Forming) | H2O + ATP + L-Glutamine + 6-Thioxanthine 5'-monophosphate ⇌ 6-Thioguanosine monophosphate + PPi + AMP + L-Glutamate + 3 H+ | cytosol | 6.3.5.2 | fpla:A4U99_07100 or rbp:B6259_04090 | -
6-Thioguanosine Monophosphate:Diphosphate Phospho-D-Ribosyltransferase | Thioguanine + PRPP ⇌ PPi + H+ + 6-Thioguanosine monophosphate | cytosol | 2.4.2.8 | capr:EQM14_06090 | -